Purine nucleoside salvage in Azospirillum palustre

Class: Purine metabolism. Proteins placed by automatic annotation (unreviewed entries).

Other members. Genes: CRT60_16195 (A0A2B8BEZ3)
